A KEGG organism pathway
Organism: Georgenia yuyongxinii (Prokaryotes > Bacteria > Actinomycetota > Georgenia)
Derived from the reference map by orthology, which does not show that the pathway is active here.

Reaction sequence 1:
1. Phosphoenolpyruvate + CO2 => Oxaloacetate. Orthophosphate + Oxaloacetate <=> H2O + Phosphoenolpyruvate + CO2 (R00345, EC 4.1.1.31). Catalysed by phosphoenolpyruvate carboxylase: FE374_05410.
2. Oxaloacetate => (S)-Malate. (S)-Malate + NAD+ <=> Oxaloacetate + NADH + H+ (R00342, EC 1.1.1.37). Catalysed by malate dehydrogenase: FE374_15225.

Reaction sequence 2 (genes listed for only part of it):
1. CO2 + D-Ribulose 1,5-bisphosphate => 3-Phospho-D-glycerate. Reaction R00024. No gene is listed for this step.
2. 3-Phospho-D-glycerate => 3-Phospho-D-glyceroyl phosphate. ATP + 3-Phospho-D-glycerate <=> ADP + 3-Phospho-D-glyceroyl phosphate (R01512, EC 2.7.2.3). Catalysed by phosphoglycerate kinase: FE374_07720.
3. 3-Phospho-D-glyceroyl phosphate => D-Glyceraldehyde 3-phosphate. D-Glyceraldehyde 3-phosphate + Orthophosphate + NAD+ <=> 3-Phospho-D-glyceroyl phosphate + NADH + H+ (R01061, EC 1.2.1.12). Catalysed by glyceraldehyde 3-phosphate dehydrogenase (phosphorylating): gap (FE374_07715), gap (FE374_13060).
4. D-Glyceraldehyde 3-phosphate <=> Glycerone phosphate (R01015, EC 5.3.1.1). Catalysed by triosephosphate isomerase (TIM): FE374_07725.
5. D-Glyceraldehyde 3-phosphate + Glycerone phosphate => D-Fructose 1,6-bisphosphate. D-Fructose 1,6-bisphosphate <=> Glycerone phosphate + D-Glyceraldehyde 3-phosphate (R01068, EC 4.1.2.13). Catalysed by fructose-bisphosphate aldolase, class II: fbaA (FE374_17235).
6. D-Fructose 1,6-bisphosphate => D-Fructose 6-phosphate. Reaction R00762. No gene is listed for this step.
7. D-Fructose 6-phosphate + D-Glyceraldehyde 3-phosphate <=> D-Erythrose 4-phosphate + D-Xylulose 5-phosphate (R01067, EC 2.2.1.1). Catalysed by transketolase: FE374_07760, FE374_14285, tkt (FE374_16995).
8. D-Erythrose 4-phosphate + Glycerone phosphate => Sedoheptulose 1,7-bisphosphate. Sedoheptulose 1,7-bisphosphate <=> Glycerone phosphate + D-Erythrose 4-phosphate (R01829, EC 4.1.2.13). Catalysed by fructose-bisphosphate aldolase, class II: fbaA.
9. From the product of step 7: D-Erythrose 4-phosphate + D-Fructose 6-phosphate => Sedoheptulose 7-phosphate + D-Glyceraldehyde 3-phosphate. Sedoheptulose 7-phosphate + D-Glyceraldehyde 3-phosphate <=> D-Erythrose 4-phosphate + D-Fructose 6-phosphate (R08575, EC 2.2.1.2). Catalysed by transaldolase: tal (FE374_07755).
10. From the product of step 8: Sedoheptulose 1,7-bisphosphate => Sedoheptulose 7-phosphate. Reaction R01845. No gene is listed for this step.
11. Sedoheptulose 7-phosphate + D-Glyceraldehyde 3-phosphate <=> D-Ribose 5-phosphate + D-Xylulose 5-phosphate (R01641, EC 2.2.1.1). Catalysed by transketolase: FE374_07760, FE374_14285, tkt.
12. D-Ribose 5-phosphate <=> D-Ribulose 5-phosphate (R01056, EC 5.3.1.6). Catalysed by ribose 5-phosphate isomerase B: FE374_05730.
13. From the product of step 11: D-Xylulose 5-phosphate => D-Ribulose 5-phosphate. D-Ribulose 5-phosphate <=> D-Xylulose 5-phosphate (R01529, EC 5.1.3.1). Catalysed by ribulose-phosphate 3-epimerase: rpe (FE374_09885).
14. D-Ribulose 5-phosphate => D-Ribulose 1,5-bisphosphate. Reaction R01523. No gene is listed for this step.

Further reactions:
  Pyruvate => Phosphoenolpyruvate. ATP + Pyruvate + Orthophosphate <=> AMP + Phosphoenolpyruvate + Diphosphate (R00206, EC 2.7.9.1). Catalysed by pyruvate, orthophosphate dikinase: FE374_16600.

This pathway is Carbon fixation in photosynthetic organisms - Georgenia yuyongxinii.
KEGG pathway gyu00710
Class: Metabolism > Energy metabolism

Modules complete in this genome:
  CAM (Crassulacean acid metabolism), dark (M00168)
